A KEGG organism pathway
Organism: Allomuricauda ruestringensis (Prokaryotes > Bacteria > Bacteroidota > Flagellimonas)
Projected from a reference pathway through KEGG orthologs, so not all of it need apply to this organism.

Reaction sequence 1
1. alpha-D-Glucose => alpha-D-Glucose 6-phosphate. ATP + alpha-D-Glucose <=> ADP + alpha-D-Glucose 6-phosphate (R01786, EC 2.7.1.2). Catalysed by glucokinase: Murru_1789, Murru_3327. Alternatively: Polyphosphate + alpha-D-Glucose <=> Polyphosphate + alpha-D-Glucose 6-phosphate (R02189, EC 2.7.1.63). Catalysed by polyphosphate glucokinase: Murru_0513.
2. alpha-D-Glucose 6-phosphate <=> D-Fructose 6-phosphate (R13199, EC 5.3.1.9). Catalysed by glucose-6-phosphate isomerase: Murru_1112.
3. D-Fructose 6-phosphate => D-Fructose 1,6-bisphosphate. ATP + D-Fructose 6-phosphate <=> ADP + D-Fructose 1,6-bisphosphate (R00756, EC 2.7.1.11). Catalysed by 6-phosphofructokinase 1: Murru_1791, Murru_2294.
4. D-Fructose 1,6-bisphosphate <=> Glycerone phosphate + D-Glyceraldehyde 3-phosphate (R01068, EC 4.1.2.13). Catalysed by fructose-bisphosphate aldolase, class II: Murru_2040.
5. Glycerone phosphate <=> D-Glyceraldehyde 3-phosphate. D-Glyceraldehyde 3-phosphate <=> Glycerone phosphate (R01015, EC 5.3.1.1). Catalysed by triosephosphate isomerase (TIM): Murru_0470.
6. D-Glyceraldehyde 3-phosphate <=> 3-Phospho-D-glyceroyl phosphate. D-Glyceraldehyde 3-phosphate + Orthophosphate + NAD+ <=> 3-Phospho-D-glyceroyl phosphate + NADH + H+ (R01061, EC 1.2.1.12). Catalysed by glyceraldehyde 3-phosphate dehydrogenase (phosphorylating): Murru_0009, Murru_2095, Murru_2295.
7. 3-Phospho-D-glyceroyl phosphate <=> 3-Phospho-D-glycerate. ATP + 3-Phospho-D-glycerate <=> ADP + 3-Phospho-D-glyceroyl phosphate (R01512, EC 2.7.2.3). Catalysed by phosphoglycerate kinase: Murru_1344.
8. 3-Phospho-D-glycerate <=> 2-Phospho-D-glycerate. 2-Phospho-D-glycerate <=> 3-Phospho-D-glycerate (R01518, EC 5.4.2.12). Catalysed by 2,3-bisphosphoglycerate-independent phosphoglycerate mutase: Murru_2067.
9. 2-Phospho-D-glycerate <=> Phosphoenolpyruvate. 2-Phospho-D-glycerate <=> Phosphoenolpyruvate + H2O (R00658, EC 4.2.1.11). Catalysed by enolase 1/2/3: Murru_0651.
10. Phosphoenolpyruvate => Pyruvate. ATP + Pyruvate <=> ADP + Phosphoenolpyruvate (R00200, EC 2.7.1.40). Catalysed by pyruvate kinase: Murru_1204.

Reaction sequence 2
1. Oxaloacetate => Phosphoenolpyruvate. ATP + Oxaloacetate <=> ADP + Phosphoenolpyruvate + CO2 (R00341, EC 4.1.1.49). Catalysed by phosphoenolpyruvate carboxykinase (ATP): Murru_0541, Murru_0998.
2. Phosphoenolpyruvate <=> 2-Phospho-D-glycerate. Reaction R00658 (Murru_0651), as in step 9 of reaction sequence 1.
3. 2-Phospho-D-glycerate <=> 3-Phospho-D-glycerate. Reaction R01518 (Murru_2067), as in step 8 of reaction sequence 1.
4. 3-Phospho-D-glycerate <=> 3-Phospho-D-glyceroyl phosphate. Reaction R01512 (Murru_1344), as in step 7 of reaction sequence 1.
5. 3-Phospho-D-glyceroyl phosphate <=> D-Glyceraldehyde 3-phosphate. Reaction R01061 (Murru_0009, Murru_2095, Murru_2295), as in step 6 of reaction sequence 1.
6. D-Glyceraldehyde 3-phosphate <=> Glycerone phosphate. Reaction R01015 (Murru_0470), as in step 5 of reaction sequence 1.
7. Glycerone phosphate + D-Glyceraldehyde 3-phosphate <=> D-Fructose 1,6-bisphosphate. Reaction R01068 (Murru_2040), as in step 4 of reaction sequence 1.
8. D-Fructose 1,6-bisphosphate => D-Fructose 6-phosphate. D-Fructose 1,6-bisphosphate + H2O <=> D-Fructose 6-phosphate + Orthophosphate (R00762, EC 3.1.3.11). Catalysed by fructose-1,6-bisphosphatase I: Murru_1651.

Reaction sequence 3
1. Pyruvate + Thiamin diphosphate => 2-(alpha-Hydroxyethyl)thiamine diphosphate. Pyruvate + Thiamin diphosphate <=> 2-(alpha-Hydroxyethyl)thiamine diphosphate + CO2 (R00014, EC 1.2.4.1). Catalysed by pyruvate dehydrogenase E1 component subunit alpha: Murru_0734; pyruvate dehydrogenase E1 component subunit beta: Murru_1943.
2. 2-(alpha-Hydroxyethyl)thiamine diphosphate + Enzyme N6-(lipoyl)lysine <=> [Dihydrolipoyllysine-residue acetyltransferase] S-acetyldihydrolipoyllysine + Thiamin diphosphate (R03270, EC 1.2.4.1). Catalysed by pyruvate dehydrogenase E1 component subunit alpha: Murru_0734; pyruvate dehydrogenase E1 component subunit beta: Murru_1943.
3. [Dihydrolipoyllysine-residue acetyltransferase] S-acetyldihydrolipoyllysine <=> Acetyl-CoA + Enzyme N6-(dihydrolipoyl)lysine. Acetyl-CoA + Enzyme N6-(dihydrolipoyl)lysine <=> CoA + [Dihydrolipoyllysine-residue acetyltransferase] S-acetyldihydrolipoyllysine (R02569, EC 2.3.1.12). Catalysed by pyruvate dehydrogenase E2 component (dihydrolipoyllysine-residue acetyltransferase): Murru_0733.
* Alternative to steps 1-3: Pyruvate => Acetyl-CoA. Pyruvate + CoA + NAD+ <=> Acetyl-CoA + CO2 + NADH + H+ (R00209, EC 1.2.1.104). Catalysed by pyruvate dehydrogenase E1 component subunit alpha: Murru_0734; pyruvate dehydrogenase E1 component subunit beta: Murru_1943; dihydrolipoyl dehydrogenase: Murru_2392, Murru_3269; pyruvate dehydrogenase E2 component (dihydrolipoyllysine-residue acetyltransferase): Murru_0733.
4. Enzyme N6-(dihydrolipoyl)lysine <=> Enzyme N6-(lipoyl)lysine. Enzyme N6-(dihydrolipoyl)lysine + NAD+ <=> Enzyme N6-(lipoyl)lysine + NADH + H+ (R07618, EC 1.8.1.4). Catalysed by dihydrolipoyl dehydrogenase: Murru_2392, Murru_3269.

Further reactions
* alpha-D-Glucose <=> beta-D-Glucose (R01602, EC 5.1.3.3). Catalysed by aldose 1-epimerase: Murru_0596.
* beta-D-Glucose => beta-D-Glucose 6-phosphate. ATP + beta-D-Glucose <=> ADP + beta-D-Glucose 6-phosphate (R01600, EC 2.7.1.2). Catalysed by glucokinase: Murru_1789, Murru_3327.
* beta-D-Glucose => beta-D-Glucose 6-phosphate. Polyphosphate + beta-D-Glucose <=> Polyphosphate + beta-D-Glucose 6-phosphate (R02187, EC 2.7.1.63). Catalysed by polyphosphate glucokinase: Murru_0513.
* alpha-D-Glucose 6-phosphate <=> beta-D-Glucose 6-phosphate (R02739, EC 5.3.1.9). Catalysed by glucose-6-phosphate isomerase: Murru_1112.
* alpha-D-Glucose 6-phosphate <=> beta-D-Fructose 6-phosphate (R02740, EC 5.3.1.9). Catalysed by glucose-6-phosphate isomerase: Murru_1112.
* D-Glyceraldehyde 3-phosphate => 3-Phospho-D-glycerate. D-Glyceraldehyde 3-phosphate + NADP+ + H2O <=> 3-Phospho-D-glycerate + NADPH + H+ (R01058, EC 1.2.1.9). Catalysed by glyceraldehyde-3-phosphate dehydrogenase (NADP+): Murru_3247.
* Pyruvate <=> Phosphoenolpyruvate. ATP + Pyruvate + H2O <=> AMP + Phosphoenolpyruvate + Orthophosphate (R00199, EC 2.7.9.2). Catalysed by pyruvate, water dikinase: Murru_0452, Murru_2687.
* Pyruvate <=> Phosphoenolpyruvate. ATP + Pyruvate + Orthophosphate <=> AMP + Phosphoenolpyruvate + Diphosphate (R00206, EC 2.7.9.1). Catalysed by pyruvate, orthophosphate dikinase: Murru_2866.
* Acetate => Acetyl-CoA. ATP + Acetate + CoA <=> AMP + Diphosphate + Acetyl-CoA (R00235, EC 6.2.1.1). Catalysed by acetyl-CoA synthetase: Murru_2926.
* Acetaldehyde <=> Acetate. Acetaldehyde + NAD+ + H2O <=> Acetate + NADH + H+ (R00710, EC 1.2.1.3). Catalysed by aldehyde dehydrogenase (NAD+): Murru_3186.
* D-Glucose 1-phosphate => alpha-D-Glucose. D-Glucose 1-phosphate + H2O <=> alpha-D-Glucose + Orthophosphate (R00947, EC 3.1.3.10). Catalysed by glucose-1-phosphatase: Murru_3475.
* D-Glucose 1-phosphate <=> alpha-D-Glucose 6-phosphate (R00959, EC 5.4.2.2). Catalysed by phosphoglucomutase: Murru_0088.

This pathway is Glycolysis / Gluconeogenesis - Allomuricauda ruestringensis.
KEGG pathway mrs00010
Class: Metabolism > Carbohydrate metabolism

Modules complete in this genome
* Glycolysis, core module involving three-carbon compounds (M00002)
* Gluconeogenesis, oxaloacetate => fructose-6P (M00003)
* Glycolysis (Embden-Meyerhof pathway), glucose => pyruvate (M00001)
* Pyruvate oxidation, pyruvate => acetyl-CoA (M00307)
